Glycerol degradation via glycerol kinase pathway in Texcoconibacillus texcoconensis

Class: Polyol metabolism. Proteins placed by automatic annotation (unreviewed entries).

Sub-pathway: sn-glycerol 3-phosphate from glycerol
Step 1 of 1: glycerol kinase (EC 2.7.1.30). Genes: glpK (HNQ41_001485, A0A840QPH7)
  glycerol + ATP = sn-glycerol 3-phosphate + ADP + H(+) [RHEA:21644]

Sub-pathway: glycerone phosphate from sn-glycerol 3-phosphate (anaerobic route)
Step 1 of 1: glycerol-3-phosphate dehydrogenase (EC 1.1.5.3). Genes: HNQ41_001484 (A0A840QPL7)
  a quinone + sn-glycerol 3-phosphate = dihydroxyacetone phosphate + a quinol [RHEA:18977]
